UDP-alpha-D-glucuronate biosynthesis in Tumebacillus algifaecis

Class: Nucleotide-sugar biosynthesis. Proteins placed by automatic annotation (unreviewed entries).

Sub-pathway: UDP-alpha-D-glucuronate from UDP-alpha-D-glucose
Step 1 of 1: UDP-glucose 6-dehydrogenase (EC 1.1.1.22). Genes: CIG75_09215 (A0A223D0R9)
  UDP-alpha-D-glucose + 2 NAD(+) + H2O = UDP-alpha-D-glucuronate + 2 NADH + 3 H(+) [RHEA:23596]
